Organism: Rasamsonia emersonii CBS 393.64. Proteins placed by automatic annotation (unreviewed entries).

Sub-pathway: (S)-3-hydroxy-3-methylglutaryl-CoA from 3-isovaleryl-CoA
Step 2 of 3: methylcrotonoyl-CoA carboxylase (EC 6.4.1.4). Genes: T310_7367 (A0A0F4YKP1), T310_5936 (A0A0F4YQZ4)
  3-methylbut-2-enoyl-CoA + hydrogencarbonate + ATP = 3-methyl-(2E)-glutaconyl-CoA + ADP + phosphate + H(+) [RHEA:13589]

Not placed at a step:
Member: propionyl-CoA carboxylase (EC 6.4.1.3). Genes: T310_6891 (A0A0F4YMV7)
  propanoyl-CoA + hydrogencarbonate + ATP = (S)-methylmalonyl-CoA + ADP + phosphate + H(+) [RHEA:23720]
  butanoyl-CoA + hydrogencarbonate + ATP = (2S)-ethylmalonyl-CoA + ADP + phosphate + H(+) [RHEA:59520]

Pathway: L-leucine degradation (amino-acid degradation) in Rasamsonia emersonii CBS 393.64.
